Pathway: Riboflavin metabolism - Bradyrhizobium betae
KEGG pathway bbet00740
Organism: Bradyrhizobium betae (Prokaryotes > Bacteria > Alphaproteobacteria > Bradyrhizobium)
Derived from the reference map by orthology, which does not show that the pathway is active here.
Class: Metabolism > Metabolism of cofactors and vitamins

Riboflavin biosynthesis, plants and bacteria, GTP => riboflavin/FMN/FAD (module M00125, partly present)
Step 1: GTP => 2,5-Diamino-6-(5-phospho-D-ribosylamino)pyrimidin-4(3H)-one. GTP + 4 H2O <=> Formate + 2,5-Diamino-6-(5-phospho-D-ribosylamino)pyrimidin-4(3H)-one + 2 Orthophosphate (R00425, EC 3.5.4.25). Catalysed by 3,4-dihydroxy 2-butanone 4-phosphate synthase / GTP cyclohydrolase II: ribB (F8237_06740).
Step 2: 2,5-Diamino-6-(5-phospho-D-ribosylamino)pyrimidin-4(3H)-one => 5-Amino-6-(5'-phosphoribosylamino)uracil. 2,5-Diamino-6-(5-phospho-D-ribosylamino)pyrimidin-4(3H)-one + H2O <=> 5-Amino-6-(5'-phosphoribosylamino)uracil + Ammonia (R03459, EC 3.5.4.26). Catalysed by diaminohydroxyphosphoribosylaminopyrimidine deaminase / 5-amino-6-(5-phosphoribosylamino)uracil reductase: ribD (F8237_30715).
Step 3: 5-Amino-6-(5'-phosphoribosylamino)uracil => 5-Amino-6-(5'-phospho-D-ribitylamino)uracil. 5-Amino-6-(5'-phospho-D-ribitylamino)uracil + NADP+ <=> 5-Amino-6-(5'-phosphoribosylamino)uracil + NADPH + H+ (R03458, EC 1.1.1.193). Catalysed by diaminohydroxyphosphoribosylaminopyrimidine deaminase / 5-amino-6-(5-phosphoribosylamino)uracil reductase: ribD.
Step 4: 5-Amino-6-(5'-phospho-D-ribitylamino)uracil => 5-Amino-6-(1-D-ribitylamino)uracil. Reaction R07280. No gene is listed for this step.
Step 5: New starting compound: D-Ribulose 5-phosphate => L-3,4-Dihydroxybutan-2-one 4-phosphate. D-Ribulose 5-phosphate <=> L-3,4-Dihydroxybutan-2-one 4-phosphate + Formate (R07281, EC 4.1.99.12). Catalysed by 3,4-dihydroxy 2-butanone 4-phosphate synthase / GTP cyclohydrolase II: ribB.
Step 6: 5-Amino-6-(1-D-ribitylamino)uracil + L-3,4-Dihydroxybutan-2-one 4-phosphate => 6,7-Dimethyl-8-(D-ribityl)lumazine. 5-Amino-6-(1-D-ribitylamino)uracil + L-3,4-Dihydroxybutan-2-one 4-phosphate <=> 6,7-Dimethyl-8-(D-ribityl)lumazine + 2 H2O + Orthophosphate (R04457, EC 2.5.1.78). Catalysed by 6,7-dimethyl-8-ribityllumazine synthase: F8237_09985, F8237_30725.
Step 7: 6,7-Dimethyl-8-(D-ribityl)lumazine => Riboflavin. 2 6,7-Dimethyl-8-(D-ribityl)lumazine <=> Riboflavin + 5-Amino-6-(1-D-ribitylamino)uracil (R00066, EC 2.5.1.9). Catalysed by riboflavin synthase: F8237_30720.
Step 8: Riboflavin => FMN. ATP + Riboflavin <=> ADP + FMN (R00549, EC 2.7.1.26). Catalysed by riboflavin kinase / FMN adenylyltransferase: F8237_10130.
Step 9: FMN => FAD. ATP + FMN <=> Diphosphate + FAD (R00161, EC 2.7.7.2). Catalysed by riboflavin kinase / FMN adenylyltransferase: F8237_10130.

Further reactions
- Reduced FMN => Dimethylbenzimidazole. Reduced FMN + Oxygen <=> Dimethylbenzimidazole + D-Erythrose 4-phosphate + H2O (R09083, EC 1.13.11.79). Catalysed by 5,6-dimethylbenzimidazole synthase: bluB (F8237_03880).
- Dimethylallyl phosphate + Reduced FMN => Prenylated FMNH2. Dimethylallyl phosphate + Reduced FMN <=> Prenylated FMNH2 + Orthophosphate (R11225, EC 2.5.1.129). Catalysed by flavin prenyltransferase: F8237_10795.
